# Nucleotide metabolism > pyrimidines > catabolism

Organism: Setaria italica
Source: MapMan bin assignment (PLAZA 5.0)

Nucleotide metabolism > pyrimidines > catabolism > 5'-nucleotidase (1):
- Seita.9G154600

Nucleotide metabolism > pyrimidines > catabolism > cytidine deaminase (1):
- Seita.5G293700

Nucleotide metabolism > pyrimidines > catabolism > dihydropyrimidine dehydrogenase (PYD1) (1):
- Seita.1G312400

Nucleotide metabolism > pyrimidines > catabolism > dihydopyrimidine aminohydrolase (PYD2) (1):
Seita.5G353700

Nucleotide metabolism > pyrimidines > catabolism > beta-ureidopropionase (PYD3) (1):
- Seita.2G316000

Nucleotide metabolism > pyrimidines > catabolism > alanine aminotransferase (PYD4) (3):
Seita.3G206500, Seita.9G411100, Seita.9G523300

Nucleotide metabolism > pyrimidines > catabolism > pseudouridine catabolic pathway (2):
- Seita.3G271900
- Seita.9G003500

Identifier: 6.2.4
Parent bin: Nucleotide metabolism > pyrimidines
Child terms with annotated genes: Nucleotide metabolism > pyrimidines > catabolism > 5'-nucleotidase (1); Nucleotide metabolism > pyrimidines > catabolism > cytidine deaminase (1); Nucleotide metabolism > pyrimidines > catabolism > dihydropyrimidine dehydrogenase (PYD1) (1); Nucleotide metabolism > pyrimidines > catabolism > dihydopyrimidine aminohydrolase (PYD2) (1); Nucleotide metabolism > pyrimidines > catabolism > beta-ureidopropionase (PYD3) (1); Nucleotide metabolism > pyrimidines > catabolism > alanine aminotransferase (PYD4) (3); Nucleotide metabolism > pyrimidines > catabolism > pseudouridine catabolic pathway (2)
